# A6KFQ2
Organism: Rattus norvegicus (translated from human by orthology)
Identifier: A6KFQ2

Regulation collected from pathway and interaction resources:
1. A0A0G2JSI8 regulates transcription of A6KFQ2 [HTRIdb; PMID 20610535]
2. Binding partners, no direction known: Edc3 [HuRI, IntAct; PMID 21516116, 25416956, 29892012, 31515488, 32296183]